Organism: Quercus suber

Inferred computationally, by protein orthology, from the curated rice pathway; names of forms and residue numbers follow that pathway's proteins.

Steps (the source gives no order; links and order are inferred where one step's product is used by another), forming a cycle whose starting point here is arbitrary:

Step 1. peptidyl-prolyl cis/trans isomerization of OsIAA11
Inputs: Homologues of OsIAA11
Outputs: Homologues of OsIAA11
Compartment: nucleoplasm
Enzyme or catalyst: CYP2:IAA11, peptidyl-prolyl cis-trans isomerase activity (EC 5.2.1.8)
Where:
  Homologues of OsIAA11 = any of gene-CFP56_16140, gene-CFP56_35498, LOC112007559
  CYP2:IAA11 = complex of gene-CFP56_51364, Homologues of OsIAA11
Next: step 4, step 2, step 3

Step 2. Interaction of CYP2 with IAA11
Inputs: gene-CFP56_51364 + Homologues of OsIAA11
Outputs: CYP2:IAA11
Compartment: nucleoplasm
Next: step 1

Step 3. Interaction of CYP2 with IAA13
Inputs: gene-CFP56_51364 + Homologues of OsIAA11
Outputs: CYP2:IAA11
Compartment: nucleoplasm
Next: step 1

Step 4. Interaction of cis-trans OsIAA11 conformer with the TIR1
Inputs: IAA + Homologues of OsIAA11 + gene-CFP56_50584
Outputs: TIR1:IAA:cis-trans OsIAA11
Compartment: nucleoplasm
Where:
  IAA = indole-3-acetic acid
  TIR1:IAA:cis-trans OsIAA11 = complex of gene-CFP56_50584, Homologues of OsIAA11, IAA
Next: step 5

Step 5. Ubiquitination and degradation of cis-trans OsIAA11 conformer
Inputs: TIR1:IAA:cis-trans OsIAA11
Compartment: nucleoplasm

Genes (5): LOC112007559, gene-CFP56_16140, gene-CFP56_35498, gene-CFP56_50584, gene-CFP56_51364

These steps make up the pathway: Lateral root initiation
Plant Reactome R-QSU-9030557; GO: lateral root development (GO:0048527)

Parent pathway: Lateral root development